# Steroid degradation - Edaphobacter albus
KEGG pathway edg00984
Organism: Edaphobacter albus (Prokaryotes > Bacteria > Acidobacteriota > Edaphobacter)
The steps and any description are KEGG's general ones. This genome's genes are matched to them by orthology.
Class: Metabolism > Xenobiotics biodegradation and metabolism

Reactions:
  3-[(3aS,4S,5R,7aS)-5-Hydroxy-7a-methyl-1-oxooctahydro-1H-inden-4-yl]-3-oxopropanoyl-CoA => Acetyl-CoA + (3aS,4S,5R,7aS)-5-Hydroxy-7a-methyl-1-oxooctahydro-1H-indene-4-carboxyl-CoA. 3-[(3aS,4S,5R,7aS)-5-Hydroxy-7a-methyl-1-oxooctahydro-1H-inden-4-yl]-3-oxopropanoyl-CoA + CoA <=> (3aS,4S,5R,7aS)-5-Hydroxy-7a-methyl-1-oxooctahydro-1H-indene-4-carboxyl-CoA + Acetyl-CoA (R13479, EC 2.3.1.16). Catalysed by acetyl-CoA acyltransferase: H7846_08340.
  9-Carboxy-6-methyl-3,7-dioxononanoyl-CoA => Acetyl-CoA + 7-Carboxy-4-methyl-5-oxoheptanoyl-CoA. 9-Carboxy-6-methyl-3,7-dioxononanoyl-CoA + CoA <=> 7-Carboxy-4-methyl-5-oxoheptanoyl-CoA + Acetyl-CoA (R13483, EC 2.3.1.16). Catalysed by acetyl-CoA acyltransferase: H7846_08340.
  3,24-Dioxocholest-4-en-26-oyl-CoA => Propanoyl-CoA + 3-Oxochol-4-en-24-oyl-CoA. 3,24-Dioxocholest-4-en-26-oyl-CoA + CoA <=> 3-Oxochol-4-en-24-oyl-CoA + Propanoyl-CoA (R13467, EC 2.3.1.16). Catalysed by acetyl-CoA acyltransferase: H7846_08340.
  3,22-Dioxochol-4-en-24-oyl-CoA => Acetyl-CoA + 3-Oxopregnene-20-carboxyl-CoA. 3,22-Dioxochol-4-en-24-oyl-CoA + CoA <=> 3-Oxopregnene-20-carboxyl-CoA + Acetyl-CoA (R13471, EC 2.3.1.16). Catalysed by acetyl-CoA acyltransferase: H7846_08340.
